Pathway: Sulfur relay system - Aristolochia californica
KEGG pathway acak04122
Organism: Aristolochia californica (Eukaryotes > Plants > other Core angiosperms > Birthwort family)
The steps and any description are KEGG's general ones. This genome's genes are matched to them by orthology.
Only part of this genome's gene assignments is listed here.
Class: Genetic Information Processing > Folding, sorting and degradation

Ubiquitin and ubiquitin-like proteins (Ubls) are signalling messengers that control many cellular functions, such as cell proliferation, apoptosis, and DNA repair. It is suggested that Ub-protein modification evolved from prokaryotic sulfurtransfer systems. Molybdenum cofactor (Moco) and thiamin are sulfur-containing cofactors whose biosynthesis includes a key sulfur transfer step that uses unique sulfur carrier proteins, MoaD and ThiS. Ubiquitin, MoaD, and ThiS are all structurally related proteins whose C-termini are activated through adenylation by homologous E1-like enzymes. s2T biosynthesis may share similar chemistry with Moco and thiamin synthesis. In Saccharomyces cerevisiae, Urm1 and Uba4 function as part of a ubl protein conjugation system, though they have sequence homology to bacterial sulfur-transfer enzymes and the ability to function in sulfur transfer.

Interactions and regulation (reference wiring, genes placed by orthology)
137952942 [TST] activates 137945985 [MOCS3].
137944249 [CTU1] activates 137962709 [CTU2].
137946495 [URM1] activates 137945985 [MOCS3].
137937678 [MOCS2B] binds 137945985 [MOCS3] and 137950666 [MOCS2A].

Genes
137952942: thiosulfate/3-mercaptopyruvate sulfurtransferase [K01011; EC 2.8.1.1, 2.8.1.2]
137937678: molybdopterin synthase catalytic subunit [K03635; EC 2.8.1.12]
137963756: cyclic pyranopterin monophosphate synthase [K03637; EC 4.6.1.17]
137945985: adenylyltransferase and sulfurtransferase [K11996; EC 2.7.7.80, 2.8.1.11]
137946495: ubiquitin related modifier 1 [K12161]
137944249: cytoplasmic tRNA 2-thiolation protein 1 [K14168; EC 2.7.7.-]
137962709: cytoplasmic tRNA 2-thiolation protein 2 [K14169]
137950666: molybdopterin synthase sulfur carrier subunit [K21232]
